Pathway: Mycolic acid biosynthesis - Acetobacter tropicalis
KEGG pathway ato00074
Organism: Acetobacter tropicalis (Prokaryotes > Bacteria > Alphaproteobacteria > Acetobacter)
Derived from the reference map by orthology, which does not show that the pathway is active here.
Class: Metabolism > Lipid metabolism

Mycolic acids are alpha-alkyl, beta-hydroxy long-chain fatty acids, which are essential components of the cell walls of mycobacteria and related bacteria such as Nocardia and Rhodococcus. The structures of mycolic acids are composed of a meromycolic chain and an alpha-branch. Functional groups and carbon chain lengths vary depending on the genus, species and strain levels of bacteria. Corynebacteria also synthesize mycolic acids, called corynomycolic acids, which are shorter and less modified than mycobacterial mycolic acids. In mycobacteria, the biosynthetic pathway starts with de novo synthesis and elongation of fatty acids by FAS I and FAS II, respectively. FAS II products undergo further elongation, desaturation and modification to produce meromycolic acids, while carboxylation of very-long-chain acyl-CoA further elongated by FAS I yields carboxyacyl-CoA (alpha-branch). Mycolic beta-ketoester formed by condensation of the activated meromycolic chain and the carboxylated acyl chain, upon reduction, leads to the mature mycolate, TMM (trehalose monomycolate). Mycolyltransferase (Ag85) then catalyzes the transfer of a mycolate from TMM to the cell wall arabinogalactan and to other TMMs to form mAGP and TDM (trehalose dimycolate), respectively.

Reactions:
  Malonyl-CoA + Acyl-carrier protein => Malonyl-[acyl-carrier protein]. Malonyl-CoA + Acyl-carrier protein <=> CoA + Malonyl-[acyl-carrier protein] (R01626, EC 2.3.1.39). Catalysed by [acyl-carrier-protein] S-malonyltransferase: fabD (CIW82_12785).
  Apo-[acyl-carrier protein] => Acyl-carrier protein. CoA + Apo-[acyl-carrier protein] <=> Adenosine 3',5'-bisphosphate + Acyl-carrier protein (R01625, EC 2.7.8.7). Catalysed by holo-[acyl-carrier protein] synthase: CIW82_17160.

Other genes on the map:
  CIW82_12775: acyl carrier protein [K02078]
  CIW82_15835: acyl carrier protein [K02078]
